Regulon: LOC105162993 targets
Species: Sesamum indicum
Database: PlantRegMap
Product: squamosa promoter-binding-like protein 1
Method: promoter scan with the factor's binding motif, no further support

Genes with the motif in their promoter (169):
LOC105170045, LOC105158588, LOC105164005, LOC105167463, LOC105160828, LOC105172434, LOC105155834, LOC105162707, LOC105165163, LOC105172722, LOC105174082, LOC105157741, LOC105172438, LOC105172597, LOC105179922, LOC105179124, LOC105159477, LOC105156655, LOC105167476, LOC105175629, LOC105175638, LOC105158016, LOC105173386, LOC105176755, LOC105161138,
LOC105156691, LOC105158056, LOC105166093, LOC105159070, LOC105177428, LOC105175747, LOC105158122, LOC105175600, LOC105171081, LOC105161688, LOC105164157, LOC105164117, LOC105175614, LOC105167837, LOC105165784, TRNAF-GAA, LOC105161328, LOC105165389, LOC105174560, LOC105178365, LOC105165946, LOC105162306, LOC105170553, LOC105162981, LOC105175710,
LOC105157874, LOC105157140, LOC105169582, LOC105178217, LOC105169586, LOC105161310, LOC105179993, LOC105176845, LOC105171546, LOC105156998, LOC105155506, LOC105159310, LOC105161378, LOC105172089, LOC105179461, LOC105168431, LOC105171580, LOC105174309, LOC105178345, LOC105164307, LOC105171853, LOC105176551, LOC105156328, LOC105175841, LOC105169449,
LOC105179509, LOC105168966, LOC105174763, LOC105159531, LOC105172725, LOC105157867, LOC105171213, LOC105166350, LOC105176624, LOC105162130, LOC105156300, LOC105178333, LOC105178352, LOC105180004, LOC105172621, LOC105156172, LOC105159320, LOC105176571, LOC105158136, LOC105164604, LOC105162224, LOC105157203, LOC105162380, LOC105174427, LOC105163543,
LOC105161451, LOC105165947, LOC105171391, LOC105162020, LOC105156906, LOC105178854, LOC105170487, LOC105169887, LOC105162733, LOC105171607, LOC105177360, LOC105157159, LOC105175748, LOC105165545, LOC105159529, LOC105176807, LOC105165319, LOC105178158, LOC105180041, LOC105167270, LOC105156748, LOC105169682, LOC105175493, LOC105174795, LOC105169537,
LOC105164575, LOC105172263, LOC105175590, LOC105167833, LOC105155964, LOC105159558, LOC105172376, LOC105161311, LOC105165859, LOC105156448, LOC105175876, LOC105160848, LOC105171997, LOC105159101, LOC105179431, LOC105163351, LOC105178337, LOC105165920, LOC105169688, LOC105165714, LOC105175434, LOC105162656, LOC105174514, LOC105157869, LOC105159236,
LOC105178414, LOC105167841, LOC105179393, LOC105172637, LOC105175647, LOC105158516, LOC105156054, LOC105158699, LOC105162870, LOC105177808, LOC105157614, LOC105163340, LOC105173914, LOC105155919, LOC105157206, LOC105173221, LOC105172181, LOC105174690, LOC105167234
